A KEGG organism pathway
Organism: Paenibacillus baekrokdamisoli (Prokaryotes > Bacteria > Bacilli > Paenibacillus)
The steps and any description are KEGG's general ones. This genome's genes are matched to them by orthology.

[Genes]
  secY (Back11_53620): protein translocase subunit SecY [K03076]
  secE (Back11_53270): protein translocase subunit SecE [K03073]
  secG (Back11_44650): putative protein-export membrane protein SecG [K03075]
  Back11_06340: hypothetical protein [K03072]
  Back11_06350: hypothetical protein [K03074]
  secDF (Back11_56790): protein translocase subunit SecDF [K12257]
  Back11_06270: hypothetical protein [K03210]
  Back11_18120: hypothetical protein [K03217]
  misCA (Back11_47320): membrane protein insertase MisCA [K03217]
  secA (Back11_46160): protein translocase subunit SecA [K03070; EC 7.4.2.8]
  secA1 (Back11_52720): protein translocase subunit SecA 1 [K03070; EC 7.4.2.8]
  ffh (Back11_22470): signal recognition particle protein [K03106; EC 3.6.5.4]
  ftsY (Back11_22490): signal recognition particle receptor FtsY [K03110]
  Back11_20700: hypothetical protein [K03116]
  tatAd_1 (Back11_26990): Sec-independent protein translocase protein TatAd [K03116]
  Back11_48400: hypothetical protein [K03116]
  Back11_48800: hypothetical protein [K03116]
  Back11_49670: hypothetical protein [K03116]
  tatAd_2 (Back11_58830): Sec-independent protein translocase protein TatAd [K03116]
  tatC2_1 (Back11_20710): Sec-independent protein translocase protein TatCy [K03118]
  tatC2_2 (Back11_48410): Sec-independent protein translocase protein TatCy [K03118]
  tatC2_3 (Back11_48810): Sec-independent protein translocase protein TatCy [K03118]
  tatC2_4 (Back11_49680): Sec-independent protein translocase protein TatCy [K03118]
  tatC2_5 (Back11_58840): Sec-independent protein translocase protein TatCy [K03118]
  Back11_21310: signal peptidase I [K03100; EC 3.4.21.89]
  sipS (Back11_22410): signal peptidase I [K03100; EC 3.4.21.89]
  Back11_40400: hypothetical protein [K03100; EC 3.4.21.89]
  Back11_41400: hypothetical protein [K03100; EC 3.4.21.89]
  Back11_41880: hypothetical protein [K03100; EC 3.4.21.89]
  Back11_13580: hypothetical protein [K03101; EC 3.4.23.36]
  lspA (Back11_25400): lipoprotein signal peptidase [K03101; EC 3.4.23.36]

This pathway is Protein export - Paenibacillus baekrokdamisoli.
KEGG pathway pbk03060
Class: Genetic Information Processing > Folding, sorting and degradation
